Organism: Oryza glaberrima
Source: PlantRegMap (part 14 of 14)

Genes with the motif in their promoter, continued:
ORGLA11G0071700, ORGLA11G0071800, ORGLA11G0072000, ORGLA11G0072500, ORGLA11G0072600, ORGLA11G0072700, ORGLA11G0072900, ORGLA11G0073200, ORGLA11G0073300, ORGLA11G0073400, ORGLA11G0073500, ORGLA11G0073700, ORGLA11G0074000, ORGLA11G0074100, ORGLA11G0074400, ORGLA11G0075400, ORGLA11G0075900, ORGLA11G0076100, ORGLA11G0076400, ORGLA11G0076500, ORGLA11G0076700, ORGLA11G0077200, ORGLA11G0077500, ORGLA11G0077600, ORGLA11G0078300,
ORGLA11G0078500, ORGLA11G0078700, ORGLA11G0078900, ORGLA11G0079100, ORGLA11G0079800, ORGLA11G0080300, ORGLA11G0080500, ORGLA11G0080600, ORGLA11G0080800, ORGLA11G0080900, ORGLA11G0081000, ORGLA11G0081100, ORGLA11G0081200, ORGLA11G0081300, ORGLA11G0081500, ORGLA11G0081900, ORGLA11G0082300, ORGLA11G0083500, ORGLA11G0084100, ORGLA11G0084300, ORGLA11G0084600, ORGLA11G0085000, ORGLA11G0085200, ORGLA11G0085300, ORGLA11G0086400,
ORGLA11G0086500, ORGLA11G0086600, ORGLA11G0086800, ORGLA11G0087200, ORGLA11G0087600, ORGLA11G0088000, ORGLA11G0088300, ORGLA11G0088400, ORGLA11G0088500, ORGLA11G0088600, ORGLA11G0088800, ORGLA11G0089000, ORGLA11G0089400, ORGLA11G0089700, ORGLA11G0089800, ORGLA11G0090000, ORGLA11G0090100, ORGLA11G0090200, ORGLA11G0090400, ORGLA11G0090500, ORGLA11G0090700, ORGLA11G0090800, ORGLA11G0090900, ORGLA11G0091000, ORGLA11G0091800,
ORGLA11G0092100, ORGLA11G0092900, ORGLA11G0093000, ORGLA11G0093100, ORGLA11G0093800, ORGLA11G0093900, ORGLA11G0094000, ORGLA11G0094300, ORGLA11G0094700, ORGLA11G0094900, ORGLA11G0095000, ORGLA11G0095400, ORGLA11G0095700, ORGLA11G0096000, ORGLA11G0096700, ORGLA11G0097500, ORGLA11G0097700, ORGLA11G0098900, ORGLA11G0099000, ORGLA11G0099300, ORGLA11G0099600, ORGLA11G0099700, ORGLA11G0099800, ORGLA11G0100000, ORGLA11G0100100,
ORGLA11G0100400, ORGLA11G0100800, ORGLA11G0100900, ORGLA11G0101100, ORGLA11G0101200, ORGLA11G0101400, ORGLA11G0101500, ORGLA11G0101600, ORGLA11G0102300, ORGLA11G0103200, ORGLA11G0103300, ORGLA11G0103400, ORGLA11G0103500, ORGLA11G0103700, ORGLA11G0104000, ORGLA11G0104600, ORGLA11G0105300, ORGLA11G0105500, ORGLA11G0105600, ORGLA11G0105800, ORGLA11G0105900, ORGLA11G0106000, ORGLA11G0106200, ORGLA11G0106400, ORGLA11G0106900,
ORGLA11G0107000, ORGLA11G0107400, ORGLA11G0107600, ORGLA11G0108000, ORGLA11G0108100, ORGLA11G0108300, ORGLA11G0108500, ORGLA11G0108600, ORGLA11G0108900, ORGLA11G0109000, ORGLA11G0109200, ORGLA11G0109300, ORGLA11G0109500, ORGLA11G0109900, ORGLA11G0110000, ORGLA11G0110400, ORGLA11G0110500, ORGLA11G0110700, ORGLA11G0110900, ORGLA11G0111600, ORGLA11G0112300, ORGLA11G0112800, ORGLA11G0113400, ORGLA11G0113500, ORGLA11G0114000,
ORGLA11G0114100, ORGLA11G0114300, ORGLA11G0114600, ORGLA11G0114700, ORGLA11G0115000, ORGLA11G0115100, ORGLA11G0115300, ORGLA11G0115700, ORGLA11G0115800, ORGLA11G0115900, ORGLA11G0116000, ORGLA11G0116200, ORGLA11G0116300, ORGLA11G0116400, ORGLA11G0116500, ORGLA11G0116600, ORGLA11G0116800, ORGLA11G0117200, ORGLA11G0117300, ORGLA11G0117400, ORGLA11G0117500, ORGLA11G0117700, ORGLA11G0117900, ORGLA11G0118000, ORGLA11G0118200,
ORGLA11G0118300, ORGLA11G0118600, ORGLA11G0119700, ORGLA11G0120400, ORGLA11G0120900, ORGLA11G0121400, ORGLA11G0121600, ORGLA11G0121700, ORGLA11G0122000, ORGLA11G0122300, ORGLA11G0122800, ORGLA11G0123300, ORGLA11G0123900, ORGLA11G0124600, ORGLA11G0124700, ORGLA11G0124900, ORGLA11G0125000, ORGLA11G0125100, ORGLA11G0125200, ORGLA11G0125700, ORGLA11G0126300, ORGLA11G0126500, ORGLA11G0127000, ORGLA11G0128400, ORGLA11G0128500,
ORGLA11G0128600, ORGLA11G0128700, ORGLA11G0128900, ORGLA11G0129000, ORGLA11G0129200, ORGLA11G0129400, ORGLA11G0129700, ORGLA11G0130000, ORGLA11G0130100, ORGLA11G0130200, ORGLA11G0130500, ORGLA11G0130600, ORGLA11G0130800, ORGLA11G0130900, ORGLA11G0131200, ORGLA11G0131300, ORGLA11G0131400, ORGLA11G0131500, ORGLA11G0131600, ORGLA11G0131700, ORGLA11G0131800, ORGLA11G0131900, ORGLA11G0132100, ORGLA11G0132400, ORGLA11G0132500,
ORGLA11G0132700, ORGLA11G0133000, ORGLA11G0133100, ORGLA11G0133300, ORGLA11G0133600, ORGLA11G0134200, ORGLA11G0134400, ORGLA11G0134500, ORGLA11G0134600, ORGLA11G0134800, ORGLA11G0135000, ORGLA11G0135200, ORGLA11G0135500, ORGLA11G0135600, ORGLA11G0135700, ORGLA11G0135800, ORGLA11G0136000, ORGLA11G0136100, ORGLA11G0136200, ORGLA11G0136300, ORGLA11G0136700, ORGLA11G0137100, ORGLA11G0137400, ORGLA11G0137500, ORGLA11G0137600,
ORGLA11G0138000, ORGLA11G0138300, ORGLA11G0138400, ORGLA11G0138900, ORGLA11G0139000, ORGLA11G0139100, ORGLA11G0139200, ORGLA11G0139500, ORGLA11G0140800, ORGLA11G0141200, ORGLA11G0141500, ORGLA11G0141600, ORGLA11G0141800, ORGLA11G0142000, ORGLA11G0142200, ORGLA11G0142300, ORGLA11G0142400, ORGLA11G0143000, ORGLA11G0143800, ORGLA11G0144700, ORGLA11G0145000, ORGLA11G0145200, ORGLA11G0145800, ORGLA11G0146000, ORGLA11G0146100,
ORGLA11G0146400, ORGLA11G0146600, ORGLA11G0146700, ORGLA11G0146800, ORGLA11G0146900, ORGLA11G0147000, ORGLA11G0147300, ORGLA11G0147600, ORGLA11G0147700, ORGLA11G0148300, ORGLA11G0148400, ORGLA11G0148600, ORGLA11G0148700, ORGLA11G0149000, ORGLA11G0149200, ORGLA11G0149300, ORGLA11G0149400, ORGLA11G0149500, ORGLA11G0149900, ORGLA11G0150300, ORGLA11G0150400, ORGLA11G0150700, ORGLA11G0150900, ORGLA11G0151000, ORGLA11G0151200,
ORGLA11G0151500, ORGLA11G0151700, ORGLA11G0151800, ORGLA11G0152000, ORGLA11G0152200, ORGLA11G0152300, ORGLA11G0152600, ORGLA11G0152800, ORGLA11G0152900, ORGLA11G0153000, ORGLA11G0153100, ORGLA11G0153400, ORGLA11G0153600, ORGLA11G0153800, ORGLA11G0153900, ORGLA11G0154000, ORGLA11G0154100, ORGLA11G0154600, ORGLA11G0155100, ORGLA11G0155300, ORGLA11G0155500, ORGLA11G0155800, ORGLA11G0155900, ORGLA11G0156300, ORGLA11G0156400,
ORGLA11G0156500, ORGLA11G0156600, ORGLA11G0156700, ORGLA11G0156800, ORGLA11G0156900, ORGLA11G0157200, ORGLA11G0157300, ORGLA11G0157400, ORGLA11G0157500, ORGLA11G0157600, ORGLA11G0157700, ORGLA11G0158400, ORGLA11G0158500, ORGLA11G0158600, ORGLA11G0158700, ORGLA11G0158800, ORGLA11G0158900, ORGLA11G0159000, ORGLA11G0159200, ORGLA11G0159300, ORGLA11G0159400, ORGLA11G0159500, ORGLA11G0159600, ORGLA11G0160000, ORGLA11G0160100,
ORGLA11G0160200, ORGLA11G0160300, ORGLA11G0160900, ORGLA11G0161000, ORGLA11G0161300, ORGLA11G0161400, ORGLA11G0161600, ORGLA11G0161700, ORGLA11G0161800, ORGLA11G0161900, ORGLA11G0162000, ORGLA11G0162100, ORGLA11G0162200, ORGLA11G0162300, ORGLA11G0162400, ORGLA11G0162600, ORGLA11G0162800, ORGLA11G0163100, ORGLA11G0164300, ORGLA11G0164500, ORGLA11G0164700, ORGLA11G0164800, ORGLA11G0164900, ORGLA11G0165200, ORGLA11G0165300,
ORGLA11G0165400, ORGLA11G0165600, ORGLA11G0166200, ORGLA11G0166400, ORGLA11G0166700, ORGLA11G0166900, ORGLA11G0167400, ORGLA11G0167500, ORGLA11G0167600, ORGLA11G0167700, ORGLA11G0167900, ORGLA11G0168100, ORGLA11G0168800, ORGLA11G0168900, ORGLA11G0169100, ORGLA11G0169300, ORGLA11G0169500, ORGLA11G0170200, ORGLA11G0170300, ORGLA11G0170600, ORGLA11G0171100, ORGLA11G0171700, ORGLA11G0171800, ORGLA11G0172100, ORGLA11G0172600,
ORGLA11G0172900, ORGLA11G0173100, ORGLA11G0173400, ORGLA11G0173600, ORGLA11G0173700, ORGLA11G0173800, ORGLA11G0174800, ORGLA11G0174900, ORGLA11G0175000, ORGLA11G0175100, ORGLA11G0175300, ORGLA11G0175400, ORGLA11G0175500, ORGLA11G0175600, ORGLA11G0176100, ORGLA11G0176200, ORGLA11G0176600, ORGLA11G0176900, ORGLA11G0177100, ORGLA11G0177300, ORGLA11G0177400, ORGLA11G0177800, ORGLA11G0178000, ORGLA11G0178100, ORGLA11G0178500,
ORGLA11G0178800, ORGLA11G0179200, ORGLA11G0179800, ORGLA11G0179900, ORGLA11G0180000, ORGLA11G0180100, ORGLA11G0180200, ORGLA11G0180400, ORGLA11G0181000, ORGLA11G0181100, ORGLA11G0181600, ORGLA11G0181700, ORGLA11G0181900, ORGLA11G0182200, ORGLA11G0182300, ORGLA11G0182700, ORGLA11G0183200, ORGLA11G0183500, ORGLA11G0183600, ORGLA11G0183700, ORGLA11G0183800, ORGLA11G0184300, ORGLA11G0184900, ORGLA11G0185300, ORGLA11G0186800,
ORGLA11G0187000, ORGLA11G0187500, ORGLA11G0187700, ORGLA11G0187800, ORGLA11G0187900, ORGLA11G0188000, ORGLA11G0188200, ORGLA11G0188400, ORGLA11G0188500, ORGLA11G0188600, ORGLA11G0188700, ORGLA11G0189100, ORGLA11G0189200, ORGLA11G0189300, ORGLA11G0189500, ORGLA11G0189800, ORGLA11G0189900, ORGLA11G0190100, ORGLA11G0190200, ORGLA11G0192800, ORGLA11G0197200, ORGLA11G0197700, ORGLA11G0198100, ORGLA11G0198500, ORGLA11G0198600,
ORGLA11G0198700, ORGLA11G0198800, ORGLA11G0199000, ORGLA11G0199100, ORGLA11G0199400, ORGLA11G0199800, ORGLA11G0199900, ORGLA11G0200100, ORGLA11G0200200, ORGLA11G0200500, ORGLA11G0200800, ORGLA11G0201000, ORGLA11G0201300, ORGLA11G0201400, ORGLA11G0201700, ORGLA11G0201800, ORGLA11G0202500, ORGLA11G0202700, ORGLA11G0202900, ORGLA11G0203000, ORGLA11G0203100, ORGLA11G0203400, ORGLA11G0203600, ORGLA11G0203700, ORGLA11G0204500,
ORGLA11G0204700, ORGLA11G0204900, ORGLA11G0205500, ORGLA11G0206300, ORGLA11G0206500, ORGLA11G0207000, ORGLA11G0207200, ORGLA11G0207600, ORGLA11G0208000, ORGLA11G0208200, ORGLA11G0208400, ORGLA11G0208800, ORGLA11G0208900, ORGLA11G0209200, ORGLA11G0209500, ORGLA11G0209600, ORGLA11G0209700, ORGLA11G0209800, ORGLA11G0209900, ORGLA11G0210400, ORGLA11G0212000, ORGLA11G0212100, ORGLA11G0212200, ORGLA11G0212300, ORGLA11G0212500,
ORGLA11G0212800, ORGLA11G0213200, ORGLA11G0213400, ORGLA11G0213500, ORGLA11G0213700, ORGLA11G0213800, ORGLA11G0213900, ORGLA11G0214400, ORGLA11G0214500, ORGLA11G0214700, ORGLA11G0214900, ORGLA11G0215400, ORGLA11G0215600, ORGLA11G0215900, ORGLA11G0216000, ORGLA11G0216800, ORGLA11G0217000, ORGLA11G0217100, ORGLA11G0217300, ORGLA11G0217600, ORGLA11G0217800, ORGLA11G0218300, ORGLA11G0218400, ORGLA11G0218500, ORGLA11G0218700,
ORGLA11G0218800, ORGLA11G0219000, ORGLA11G0219200, ORGLA11G0219400, ORGLA11G0219500, ORGLA11G0219600, ORGLA11G0219700, ORGLA11G0219800, ORGLA11G0219900, ORGLA11G0220000, ORGLA11G0220100, ORGLA11G0220300, ORGLA11G0221200, ORGLA11G0221400, ORGLA11G0221500, ORGLA11G0221600, ORGLA11G0221800, ORGLA11G0221900, ORGLA11G0222100, ORGLA11G0222400, ORGLA11G0222500, ORGLA11G0223100, ORGLA11G0223400, ORGLA12G0000200, ORGLA12G0000300,
ORGLA12G0000500, ORGLA12G0000600, ORGLA12G0000800, ORGLA12G0001200, ORGLA12G0001400, ORGLA12G0001500, ORGLA12G0001700, ORGLA12G0001800, ORGLA12G0001900, ORGLA12G0002000, ORGLA12G0002300, ORGLA12G0002500, ORGLA12G0002600, ORGLA12G0002700, ORGLA12G0002900, ORGLA12G0003100, ORGLA12G0003200, ORGLA12G0003500, ORGLA12G0003600, ORGLA12G0004100, ORGLA12G0004200, ORGLA12G0004300, ORGLA12G0004400, ORGLA12G0004800, ORGLA12G0005000,
ORGLA12G0005100, ORGLA12G0005200, ORGLA12G0005400, ORGLA12G0006100, ORGLA12G0006200, ORGLA12G0006300, ORGLA12G0006400, ORGLA12G0006700, ORGLA12G0006800, ORGLA12G0006900, ORGLA12G0007400, ORGLA12G0008100, ORGLA12G0008200, ORGLA12G0008300, ORGLA12G0008500, ORGLA12G0009200, ORGLA12G0009300, ORGLA12G0009500, ORGLA12G0009600, ORGLA12G0009800, ORGLA12G0010400, ORGLA12G0010600, ORGLA12G0010700, ORGLA12G0010800, ORGLA12G0011300,
ORGLA12G0011500, ORGLA12G0011800, ORGLA12G0011900, ORGLA12G0012000, ORGLA12G0012100, ORGLA12G0012400, ORGLA12G0012500, ORGLA12G0012600, ORGLA12G0012700, ORGLA12G0012800, ORGLA12G0013000, ORGLA12G0013200, ORGLA12G0014100, ORGLA12G0014300, ORGLA12G0014400, ORGLA12G0014900, ORGLA12G0015200, ORGLA12G0016200, ORGLA12G0016400, ORGLA12G0016600, ORGLA12G0016900, ORGLA12G0017500, ORGLA12G0017600, ORGLA12G0017700, ORGLA12G0018000,
ORGLA12G0018300, ORGLA12G0018400, ORGLA12G0018700, ORGLA12G0019000, ORGLA12G0019100, ORGLA12G0019500, ORGLA12G0020000, ORGLA12G0020400, ORGLA12G0020500, ORGLA12G0020800, ORGLA12G0021200, ORGLA12G0021300, ORGLA12G0021600, ORGLA12G0021700, ORGLA12G0021900, ORGLA12G0022300, ORGLA12G0022400, ORGLA12G0022700, ORGLA12G0022900, ORGLA12G0023000, ORGLA12G0023100, ORGLA12G0023800, ORGLA12G0024600, ORGLA12G0024700, ORGLA12G0024900,
ORGLA12G0025100, ORGLA12G0025200, ORGLA12G0025300, ORGLA12G0025700, ORGLA12G0025800, ORGLA12G0026000, ORGLA12G0026200, ORGLA12G0026400, ORGLA12G0026500, ORGLA12G0027000, ORGLA12G0027100, ORGLA12G0027300, ORGLA12G0027400, ORGLA12G0027700, ORGLA12G0028000, ORGLA12G0028200, ORGLA12G0028300, ORGLA12G0028400, ORGLA12G0028500, ORGLA12G0028700, ORGLA12G0028800, ORGLA12G0028900, ORGLA12G0029200, ORGLA12G0029400, ORGLA12G0029500,
ORGLA12G0029700, ORGLA12G0030100, ORGLA12G0030200, ORGLA12G0030600, ORGLA12G0030700, ORGLA12G0030800, ORGLA12G0031000, ORGLA12G0031100, ORGLA12G0031200, ORGLA12G0031300, ORGLA12G0031400, ORGLA12G0031500, ORGLA12G0031700, ORGLA12G0032000, ORGLA12G0032300, ORGLA12G0032800, ORGLA12G0032900, ORGLA12G0033000, ORGLA12G0033100, ORGLA12G0033200, ORGLA12G0033300, ORGLA12G0033500, ORGLA12G0033800, ORGLA12G0033900, ORGLA12G0034100,
ORGLA12G0034200, ORGLA12G0034300, ORGLA12G0034500, ORGLA12G0034600, ORGLA12G0034700, ORGLA12G0034800, ORGLA12G0035100, ORGLA12G0035200, ORGLA12G0035400, ORGLA12G0035500, ORGLA12G0035600, ORGLA12G0035700, ORGLA12G0035800, ORGLA12G0036000, ORGLA12G0036500, ORGLA12G0036600, ORGLA12G0036700, ORGLA12G0037000, ORGLA12G0037100, ORGLA12G0037200, ORGLA12G0037700, ORGLA12G0037900, ORGLA12G0038300, ORGLA12G0038400, ORGLA12G0038500,
ORGLA12G0038600, ORGLA12G0038800, ORGLA12G0038900, ORGLA12G0039000, ORGLA12G0039100, ORGLA12G0039200, ORGLA12G0039500, ORGLA12G0039600, ORGLA12G0039900, ORGLA12G0040200, ORGLA12G0040400, ORGLA12G0040700, ORGLA12G0040800, ORGLA12G0040900, ORGLA12G0041000, ORGLA12G0041100, ORGLA12G0041300, ORGLA12G0041400, ORGLA12G0041600, ORGLA12G0041700, ORGLA12G0041800, ORGLA12G0041900, ORGLA12G0042000, ORGLA12G0042100, ORGLA12G0042200,
ORGLA12G0042600, ORGLA12G0042700, ORGLA12G0043000, ORGLA12G0043100, ORGLA12G0043200, ORGLA12G0043300, ORGLA12G0043700, ORGLA12G0043800, ORGLA12G0044000, ORGLA12G0044100, ORGLA12G0044200, ORGLA12G0044300, ORGLA12G0044500, ORGLA12G0044600, ORGLA12G0045000, ORGLA12G0045100, ORGLA12G0045300, ORGLA12G0045500, ORGLA12G0045800, ORGLA12G0045900, ORGLA12G0046000, ORGLA12G0046400, ORGLA12G0046500, ORGLA12G0046600, ORGLA12G0046700,
ORGLA12G0047000, ORGLA12G0047100, ORGLA12G0047500, ORGLA12G0047600, ORGLA12G0047700, ORGLA12G0047800, ORGLA12G0048500, ORGLA12G0048700, ORGLA12G0048900, ORGLA12G0049000, ORGLA12G0049100, ORGLA12G0049200, ORGLA12G0049300, ORGLA12G0049400, ORGLA12G0049700, ORGLA12G0049800, ORGLA12G0049900, ORGLA12G0050200, ORGLA12G0050300, ORGLA12G0050500, ORGLA12G0051100, ORGLA12G0051400, ORGLA12G0051500, ORGLA12G0051600, ORGLA12G0051900,
ORGLA12G0052100, ORGLA12G0052500, ORGLA12G0052700, ORGLA12G0052900, ORGLA12G0053300, ORGLA12G0053400, ORGLA12G0053500, ORGLA12G0054100, ORGLA12G0054300, ORGLA12G0054500, ORGLA12G0054800, ORGLA12G0055000, ORGLA12G0055100, ORGLA12G0056000, ORGLA12G0056200, ORGLA12G0056900, ORGLA12G0057100, ORGLA12G0057400, ORGLA12G0057600, ORGLA12G0058000, ORGLA12G0058500, ORGLA12G0059300, ORGLA12G0059400, ORGLA12G0059500, ORGLA12G0059600,
ORGLA12G0059700, ORGLA12G0060200, ORGLA12G0060300, ORGLA12G0060400, ORGLA12G0060700, ORGLA12G0061000, ORGLA12G0061400, ORGLA12G0061700, ORGLA12G0061800, ORGLA12G0062100, ORGLA12G0062200, ORGLA12G0062500, ORGLA12G0062800, ORGLA12G0062900, ORGLA12G0063100, ORGLA12G0063200, ORGLA12G0063300, ORGLA12G0063400, ORGLA12G0064400, ORGLA12G0064800, ORGLA12G0064900, ORGLA12G0065000, ORGLA12G0065100, ORGLA12G0065600, ORGLA12G0065800,
ORGLA12G0066000, ORGLA12G0066200, ORGLA12G0066600, ORGLA12G0066800, ORGLA12G0066900, ORGLA12G0067400, ORGLA12G0067500, ORGLA12G0067600, ORGLA12G0067700, ORGLA12G0068100, ORGLA12G0068300, ORGLA12G0068400, ORGLA12G0068700, ORGLA12G0069100, ORGLA12G0069200, ORGLA12G0069500, ORGLA12G0071400, ORGLA12G0071600, ORGLA12G0071700, ORGLA12G0071900, ORGLA12G0072000, ORGLA12G0072100, ORGLA12G0072200, ORGLA12G0072700, ORGLA12G0073100,
ORGLA12G0073300, ORGLA12G0073900, ORGLA12G0074400, ORGLA12G0074500, ORGLA12G0075000, ORGLA12G0075100, ORGLA12G0075200, ORGLA12G0075400, ORGLA12G0075600, ORGLA12G0075700, ORGLA12G0075800, ORGLA12G0075900, ORGLA12G0076000, ORGLA12G0076600, ORGLA12G0077200, ORGLA12G0077500, ORGLA12G0077700, ORGLA12G0077800, ORGLA12G0077900, ORGLA12G0078100, ORGLA12G0078200, ORGLA12G0078600, ORGLA12G0078700, ORGLA12G0079100, ORGLA12G0079300,
ORGLA12G0080100, ORGLA12G0080200, ORGLA12G0080400, ORGLA12G0080500, ORGLA12G0080900, ORGLA12G0081300, ORGLA12G0081500, ORGLA12G0081600, ORGLA12G0081800, ORGLA12G0082500, ORGLA12G0082700, ORGLA12G0082900, ORGLA12G0083200, ORGLA12G0083300, ORGLA12G0083400, ORGLA12G0083600, ORGLA12G0083700, ORGLA12G0083900, ORGLA12G0084000, ORGLA12G0084100, ORGLA12G0084300, ORGLA12G0084600, ORGLA12G0084800, ORGLA12G0085000, ORGLA12G0085600,
ORGLA12G0085800, ORGLA12G0086400, ORGLA12G0086500, ORGLA12G0086800, ORGLA12G0087100, ORGLA12G0087400, ORGLA12G0087600, ORGLA12G0087800, ORGLA12G0088300, ORGLA12G0088400, ORGLA12G0088700, ORGLA12G0088800, ORGLA12G0089000, ORGLA12G0089400, ORGLA12G0089500, ORGLA12G0089600, ORGLA12G0089700, ORGLA12G0090000, ORGLA12G0090400, ORGLA12G0090500, ORGLA12G0090800, ORGLA12G0091000, ORGLA12G0091200, ORGLA12G0091700, ORGLA12G0091800,
ORGLA12G0092200, ORGLA12G0092400, ORGLA12G0093000, ORGLA12G0093100, ORGLA12G0093200, ORGLA12G0093300, ORGLA12G0094100, ORGLA12G0094500, ORGLA12G0094600, ORGLA12G0094800, ORGLA12G0095400, ORGLA12G0095700, ORGLA12G0095900, ORGLA12G0096200, ORGLA12G0096300, ORGLA12G0096400, ORGLA12G0096800, ORGLA12G0096900, ORGLA12G0097100, ORGLA12G0097900, ORGLA12G0098100, ORGLA12G0098300, ORGLA12G0098600, ORGLA12G0098700, ORGLA12G0098800,
ORGLA12G0098900, ORGLA12G0099500, ORGLA12G0099600, ORGLA12G0099700, ORGLA12G0100500, ORGLA12G0101600, ORGLA12G0101800, ORGLA12G0103100, ORGLA12G0103400, ORGLA12G0103600, ORGLA12G0103700, ORGLA12G0103800, ORGLA12G0103900, ORGLA12G0104100, ORGLA12G0104200, ORGLA12G0104300, ORGLA12G0105600, ORGLA12G0105700, ORGLA12G0106200, ORGLA12G0106300, ORGLA12G0106800, ORGLA12G0106900, ORGLA12G0107000, ORGLA12G0107100, ORGLA12G0107200,
ORGLA12G0107900, ORGLA12G0108100, ORGLA12G0108300, ORGLA12G0108400, ORGLA12G0108500, ORGLA12G0108800, ORGLA12G0108900, ORGLA12G0109100, ORGLA12G0109400, ORGLA12G0110100, ORGLA12G0110600, ORGLA12G0110900, ORGLA12G0111200, ORGLA12G0112000, ORGLA12G0112200, ORGLA12G0112400, ORGLA12G0112500, ORGLA12G0112600, ORGLA12G0113000, ORGLA12G0113600, ORGLA12G0113700, ORGLA12G0113800, ORGLA12G0114000, ORGLA12G0114100, ORGLA12G0114300,
ORGLA12G0114400, ORGLA12G0114800, ORGLA12G0114900, ORGLA12G0115100, ORGLA12G0115400, ORGLA12G0115500, ORGLA12G0115700, ORGLA12G0115800, ORGLA12G0115900, ORGLA12G0116300, ORGLA12G0116700, ORGLA12G0116800, ORGLA12G0116900, ORGLA12G0117000, ORGLA12G0117100, ORGLA12G0117200, ORGLA12G0117300, ORGLA12G0117600, ORGLA12G0117900, ORGLA12G0118000, ORGLA12G0118200, ORGLA12G0118300, ORGLA12G0118400, ORGLA12G0118600, ORGLA12G0118700,
ORGLA12G0119000, ORGLA12G0119100, ORGLA12G0120100, ORGLA12G0120200, ORGLA12G0120300, ORGLA12G0120400, ORGLA12G0120500, ORGLA12G0120700, ORGLA12G0120900, ORGLA12G0121000, ORGLA12G0121100, ORGLA12G0121800, ORGLA12G0122600, ORGLA12G0122700, ORGLA12G0123100, ORGLA12G0123300, ORGLA12G0123400, ORGLA12G0123500, ORGLA12G0123900, ORGLA12G0124100, ORGLA12G0124300, ORGLA12G0124400, ORGLA12G0124500, ORGLA12G0124600, ORGLA12G0125400,
ORGLA12G0125500, ORGLA12G0125600, ORGLA12G0125700, ORGLA12G0125800, ORGLA12G0125900, ORGLA12G0126000, ORGLA12G0126100, ORGLA12G0126300, ORGLA12G0126900, ORGLA12G0127100, ORGLA12G0127200, ORGLA12G0127300, ORGLA12G0127500, ORGLA12G0127600, ORGLA12G0127700, ORGLA12G0127800, ORGLA12G0127900, ORGLA12G0128000, ORGLA12G0128100, ORGLA12G0128300, ORGLA12G0128500, ORGLA12G0128900, ORGLA12G0129000, ORGLA12G0129500, ORGLA12G0129700,
ORGLA12G0129800, ORGLA12G0129900, ORGLA12G0130000, ORGLA12G0130100, ORGLA12G0130300, ORGLA12G0130500, ORGLA12G0130700, ORGLA12G0130800, ORGLA12G0130900, ORGLA12G0131100, ORGLA12G0131200, ORGLA12G0131300, ORGLA12G0131700, ORGLA12G0132400, ORGLA12G0132500, ORGLA12G0132600, ORGLA12G0132700, ORGLA12G0132900, ORGLA12G0133000, ORGLA12G0133100, ORGLA12G0133200, ORGLA12G0133300, ORGLA12G0133400, ORGLA12G0133600, ORGLA12G0133700,
ORGLA12G0133800, ORGLA12G0134100, ORGLA12G0134300, ORGLA12G0134400, ORGLA12G0134500, ORGLA12G0134600, ORGLA12G0134800, ORGLA12G0134900, ORGLA12G0135000, ORGLA12G0135100, ORGLA12G0135200, ORGLA12G0135300, ORGLA12G0135400, ORGLA12G0135500, ORGLA12G0135600, ORGLA12G0135700, ORGLA12G0135800, ORGLA12G0135900, ORGLA12G0136000, ORGLA12G0136200, ORGLA12G0136300, ORGLA12G0136400, ORGLA12G0136500, ORGLA12G0136600, ORGLA12G0136700,
ORGLA12G0137500, ORGLA12G0137700, ORGLA12G0138200, ORGLA12G0138300, ORGLA12G0138400, ORGLA12G0138600, ORGLA12G0139400, ORGLA12G0139500, ORGLA12G0139600, ORGLA12G0139700, ORGLA12G0139800, ORGLA12G0139900, ORGLA12G0140000, ORGLA12G0140100, ORGLA12G0140300, ORGLA12G0140400, ORGLA12G0140600, ORGLA12G0140800, ORGLA12G0141000, ORGLA12G0141100, ORGLA12G0141200, ORGLA12G0141300, ORGLA12G0141500, ORGLA12G0141700, ORGLA12G0141800,
ORGLA12G0141900, ORGLA12G0142000, ORGLA12G0142100, ORGLA12G0142200, ORGLA12G0142400, ORGLA12G0142500, ORGLA12G0142600, ORGLA12G0142700, ORGLA12G0142800, ORGLA12G0143100, ORGLA12G0143200, ORGLA12G0143300, ORGLA12G0143400, ORGLA12G0144000, ORGLA12G0144100, ORGLA12G0144200, ORGLA12G0144400, ORGLA12G0144500, ORGLA12G0144600, ORGLA12G0144700, ORGLA12G0145400, ORGLA12G0145500, ORGLA12G0145700, ORGLA12G0145800, ORGLA12G0145900,
ORGLA12G0146000, ORGLA12G0146400, ORGLA12G0146500, ORGLA12G0146600, ORGLA12G0146800, ORGLA12G0146900, ORGLA12G0147400, ORGLA12G0147500, ORGLA12G0147700, ORGLA12G0147900, ORGLA12G0148000, ORGLA12G0148100, ORGLA12G0148200, ORGLA12G0148300, ORGLA12G0148600, ORGLA12G0148800, ORGLA12G0148900, ORGLA12G0149100, ORGLA12G0149200, ORGLA12G0149300, ORGLA12G0149500, ORGLA12G0149600, ORGLA12G0149700, ORGLA12G0149800, ORGLA12G0150000,
ORGLA12G0150500, ORGLA12G0150700, ORGLA12G0150800, ORGLA12G0150900, ORGLA12G0151100, ORGLA12G0151200, ORGLA12G0151700, ORGLA12G0152000, ORGLA12G0152300, ORGLA12G0152400, ORGLA12G0152600, ORGLA12G0152700, ORGLA12G0152800, ORGLA12G0153000, ORGLA12G0153200, ORGLA12G0153300, ORGLA12G0153600, ORGLA12G0153800, ORGLA12G0154300, ORGLA12G0154500, ORGLA12G0154700, ORGLA12G0154800, ORGLA12G0155000, ORGLA12G0155100, ORGLA12G0155200,
ORGLA12G0155300, ORGLA12G0155400, ORGLA12G0155500, ORGLA12G0155700, ORGLA12G0155900, ORGLA12G0156300, ORGLA12G0156400, ORGLA12G0156500, ORGLA12G0156800, ORGLA12G0156900, ORGLA12G0157000, ORGLA12G0157100, ORGLA12G0157300, ORGLA12G0157400, ORGLA12G0157900, ORGLA12G0158000, ORGLA12G0158600, ORGLA12G0158700, ORGLA12G0158800, ORGLA12G0158900, ORGLA12G0159100, ORGLA12G0159200, ORGLA12G0159400, ORGLA12G0159500, ORGLA12G0159700,
ORGLA12G0159800, ORGLA12G0160000, ORGLA12G0160100, ORGLA12G0160200, ORGLA12G0160800, ORGLA12G0160900, ORGLA12G0161000, ORGLA12G0161100, ORGLA12G0161300, ORGLA12G0161400, ORGLA12G0161500, ORGLA12G0161600, ORGLA12G0161700, ORGLA12G0161800, ORGLA12G0161900, ORGLA12G0162100, ORGLA12G0162300, ORGLA12G0162600, ORGLA12G0162800, ORGLA12G0162900, ORGLA12G0163000, ORGLA12G0163200, ORGLA12G0163800, ORGLA12G0163900, ORGLA12G0164200,
ORGLA12G0164300, ORGLA12G0164400, ORGLA12G0164600, ORGLA12G0164700, ORGLA12G0164800, ORGLA12G0165000, ORGLA12G0165100, ORGLA12G0165200, ORGLA12G0165300, ORGLA12G0165500, ORGLA12G0165600, ORGLA12G0165700, ORGLA12G0165800, ORGLA12G0166300, ORGLA12G0166400, ORGLA12G0166500, ORGLA12G0166700, ORGLA12G0166800, ORGLA12G0167300, ORGLA12G0167400, ORGLA12G0167500, ORGLA12G0167600, ORGLA12G0167700, ORGLA12G0167800, ORGLA12G0167900,
ORGLA12G0168400, ORGLA12G0168600, ORGLA12G0168800, ORGLA12G0168900, ORGLA12G0169100, ORGLA12G0169300, ORGLA12G0169700, ORGLA12G0169800, ORGLA12G0170100, ORGLA12G0170200, ORGLA12G0170300, ORGLA12G0170400, ORGLA12G0170500, ORGLA12G0170700, ORGLA12G0170800, ORGLA12G0171100, ORGLA12G0171700, ORGLA12G0172000, ORGLA12G0172100, ORGLA12G0172300, ORGLA12G0172500, ORGLA12G0172600, ORGLA12G0173300, ORGLA12G0173500, ORGLA12G0173700,
ORGLA12G0173800, ORGLA12G0174000, ORGLA12G0174200, ORGLA12G0174300, ORGLA12G0174800, ORGLA12G0175100, ORGLA12G0175200, ORGLA12G0175300, ORGLA12G0175400, ORGLA12G0175500, ORGLA12G0176100, ORGLA12G0176300, ORGLA12G0176400, ORGLA12G0176800, ORGLA12G0177100, ORGLA12G0177200, ORGLA12G0177300, ORGLA12G0177900, ORGLA12G0178100, ORGLA12G0178300, ORGLA12G0178400, ORGLA12G0179200, ORGLA12G0179800, ORGLA12G0180100, ORGLA12G0180200,
ORGLA12G0180300, ORGLA12G0180400, ORGLA12G0180600, ORGLA12G0180700, ORGLA12G0181000, ORGLA12G0181300, ORGLA12G0181500, ORGLA12G0181700, ORGLA12G0182000, ORGLA12G0182200, ORGLA12G0182800, ORGLA12G0182900, ORGLA12G0183000, ORGLA12G0183200, ORGLA12G0183800, ORGLA12G0183900, ORGLA12G0184000, ORGLA12G0184200, ORGLA12G0184300, ORGLA12G0184800, ORGLA12G0184900, ORGLA12G0185100, ORGLA12G0185200, ORGLA12G0185800, ORGLA12G0186000,
ORGLA12G0186800, ORGLA12G0187800, ORGLA12G0188000, ORGLA12G0188700, ORGLA12G0189800, ORGLA12G0190300, ORGLA12G0190900, ORGLA12G0191100, ORGLA12G0191300, ORGLA12G0191500, ORGLA12G0191800, ORGLA12G0191900, ORGLA12G0192100, ORGLA12G0192700, ORGLA12G0193900, ORGLA12G0194100, ORGLA12G0194400, ORGLA12G0195700, ORGLA12G0195800, ORGLA12G0195900, ORGLA12G0196300, ORGLA12G0196400, ORGLA12G0196500, ORGLA12G0196700, ORGLA12G0196900,
ORGLA12G0197100, ORGLA12G0197200, ORGLA12G0197300, ORGLA12G0197400, ORGLA12G0197500, ORGLA12G0197600, ORGLA12G0197800, ORGLA12G0197900, ORGLA12G0198100, ORGLA12G0198300, ORGLA12G0198400, ORGLA12G0198500, ORGLA12G0198600, ORGLA12G0198800, ORGLA12G0199000, ORGLA12G0199500, ORGLA12G0199700, ORGLA12G0199900, ORGLA12G0200100, ORGLA12G0200200, ORGLA12G0200300, ORGLA12G0200500, ORGLA12G0200900, ORGLA12G0201200, ORGLA12G0201300,
ORGLA12G0201400, ORGLA12G0201500, ORGLA12G0201700, ORGLA12G0201800, ORGLA12G0202000, ORGLA12G0202100, ORGLA12G0202200, ORGLA12G0203000, ORGLA12G0203400, ORGLA12G0203600, ORGLA12G0203700, ORGLA12G0203900, ORGLA12G0204000, ORGLA12G0204200, ORGLA12G0204300, ORGLA12G0204800, ORGLA12G0204900, ORGLA12G0205100, ORGLA12G0205300, ORGLA12G0205400, ORGLA12G0205500, ORGLA12G0205600, ORGLA12G0205900, ORGLA12G0206000, ORGLA12G0206400,
ORGLA12G0206500, ORGLA12G0207000, ORGLA12G0207400, ORGLA12G0207500, ORGLA12G0207600, ORGLA12G0207700, PFK, PFP-ALPHA, psaA, PSD2, PURA, RBCS, rpl22, TOP6A

Regulon: ORGLA04G0165700 targets
